Organism: Flintibacter hominis. Proteins placed by automatic annotation (unreviewed entries).

Other members. Genes: efp (H8S11_03745, A0A8J6J7Q5)

Pathway: polypeptide chain elongation (protein biosynthesis) in Flintibacter hominis.
